AGORA2 Alistipes onderdonkii ERR2230089: Nucleotide salvage pathway
Organism: Alistipes onderdonkii ERR2230089
3 reactions and 2 genes.

1. Guanine Phosphoribosyltransferase, EC 2.4.2.22, 2.4.2.7, 2.4.2.8
   Guanine + 5-Phospho-alpha-D-ribose 1-diphosphate -> GMP + Diphosphate  (cytosol)
   Genes: ERR2230089.contigs.RAST.CDS.1046
   Rhea 25427; KEGG R01229; MetaNetX MNXR100409

2. Hypoxanthine Phosphoribosyltransferase (Hypoxanthine), EC 2.4.2.8
   Hypoxanthine + 5-Phospho-alpha-D-ribose 1-diphosphate -> IMP + Diphosphate  (cytosol)
   Genes: ERR2230089.contigs.RAST.CDS.1046
   Rhea 17976; KEGG R01132; MetaNetX MNXR100752

3. uracil phosphoribosyltransferase, EC 2.4.2.9
   5-Phospho-alpha-D-ribose 1-diphosphate + uracil -> Diphosphate + UMP  (cytosol)
   Genes: unknown gene and ERR2230089.contigs.RAST.CDS.416
   KEGG R00966; MetaNetX MNXR105142